Fatty Acid Metabolism in Niastella koreensis GR20 10
Subsystem of EMBL GEMs Niastella koreensis GR20 10, a genome-scale metabolic model of Niastella koreensis GR20 10. It holds 5 reactions and 3 genes.
The model file names no subsystems; reactions are grouped by the subsystem or pathway that their identifiers have in BiGG, VMH, KEGG or MetaCyc, so a group may be only a fragment of its pathway.

1. Palmitoyl CoA desaturase  n C160CoA   n C161CoA, EC 1.14.19.1
   H+ + NADPH + O2 + Palmitoyl-CoA (n-C16:0CoA) -> 2 H2O + Hexadecenoyl-CoA (n-C16:1CoA) + NADP+  (cytosol)
   Genes: WP_014217539.1

2. Stearoyl CoA desaturase  n C180CoA   n C181CoA, EC 1.14.19.1
   H+ + NADPH + O2 + Stearoyl-CoA (n-C18:0CoA) -> 2 H2O + NADP+ + Octadecenoyl-CoA (n-C18:1CoA)  (cytosol)
   Genes: WP_014217539.1

3. FAS200
   3 H+ + Malonyl-CoA + 2 NADPH + Octadecanoate (n-C18:0) -> CO2 + CoA + H2O + 2 NADP+ + Arachidic acid  (cytosol)

4. Malonyl-CoA Decarboxylase cytoplasmic, EC 4.1.1.9
   H+ + Malonyl-CoA -> Acetyl-CoA + CO2  (cytosol)
   Genes: WP_014219016.1

5. PLCD
   H2O + Phosphatidyl 1D myo inositol -> 1,2-Diacyl-sn-glycerol (dihexadecanoyl, n-C16:0) + H+ + 1D-myo-Inositol 1-phosphate  (cytosol)
   Genes: WP_014219105.1

Genes: WP_014217539.1, WP_014219016.1, WP_014219105.1